Cofactor and Prosthetic Group Biosynthesis in Caenibacillus caldisaponilyticus B157
Subsystem of EMBL GEMs Caenibacillus caldisaponilyticus B157, a genome-scale metabolic model of Caenibacillus caldisaponilyticus B157. It holds 78 reactions and 71 genes.
The model file names no subsystems; reactions are grouped by the subsystem or pathway that their identifiers have in BiGG, VMH, KEGG or MetaCyc, so a group may be only a fragment of its pathway.

reaction | equation | compartment | EC | gene rule | PMID
ACPS1: Acyl-carrier protein synthase | Apoprotein + Coenzyme A => Acyl carrier protein + H+ + Adenosine 3',5'-bisphosphate | cytosol | 2.7.8.7 | WP_077615573.1 | -
ADCL: 4-aminobenzoate synthase | 4-amino-4-deoxychorismate => 4-Aminobenzoate + H+ + Pyruvate | cytosol | 4.1.3.38 | WP_077614636.1 | -
DXPS: 1-deoxy-D-xylulose 5-phosphate synthase | Glyceraldehyde 3-phosphate + H+ + Pyruvate => CO2 + 1-deoxy-D-xylulose 5-phosphate | cytosol | 2.2.1.7 | - | -
DXPRIi: 1-deoxy-D-xylulose reductoisomerase | 1-deoxy-D-xylulose 5-phosphate + H+ + Nicotinamide adenine dinucleotide phosphate - reduced => 2-C-methyl-D-erythritol 4-phosphate + Nicotinamide adenine dinucleotide phosphate | cytosol | 1.1.1.267 | WP_077615136.1 | -
MEPCT: 2-C-methyl-D-erythritol 4-phosphate cytidylyltransferase | 2-C-methyl-D-erythritol 4-phosphate + CTP + H+ => 4-(cytidine 5'-diphospho)-2-C-methyl-D-erythritol + Diphosphate | cytosol | 2.7.7.60 | WP_077614035.1 or WP_077615907.1 | -
CDPMEK: 4-(cytidine 5'-diphospho)-2-C-methyl-D-erythritol kinase | 4-(cytidine 5'-diphospho)-2-C-methyl-D-erythritol + ATP => 2-phospho-4-(cytidine 5'-diphospho)-2-C-methyl-D-erythritol + ADP + H+ | cytosol | 2.7.1.148 | WP_077614591.1 | -
MECDPS: 2-C-methyl-D-erythritol 2,4-cyclodiphosphate synthase | 2-phospho-4-(cytidine 5'-diphospho)-2-C-methyl-D-erythritol => 2-C-methyl-D-erythritol 2,4-cyclodiphosphate + CMP | cytosol | 4.6.1.12 | WP_077615906.1 | -
MECDPDH2: 2C-methyl-D-erythritol 2,4 cyclodiphosphate dehydratase | 2-C-methyl-D-erythritol 2,4-cyclodiphosphate + Nicotinamide adenine dinucleotide - reduced => 1-hydroxy-2-methyl-2-(E)-butenyl 4-diphosphate + H2O + Nicotinamide adenine dinucleotide | cytosol | - | WP_077616404.1 | -
DMPPS: 1-hydroxy-2-methyl-2-(E)-butenyl 4-diphosphate reductase (dmpp) | H+ + 1-hydroxy-2-methyl-2-(E)-butenyl 4-diphosphate + Nicotinamide adenine dinucleotide - reduced => Dimethylallyl diphosphate + H2O + Nicotinamide adenine dinucleotide | cytosol | 1.17.1.2 | WP_077616411.1 or WP_077616457.1 | -
DMATT: Dimethylallyltranstransferase | Dimethylallyl diphosphate + Isopentenyl diphosphate => Geranyl diphosphate + Diphosphate | cytosol | 2.5.1.1 | WP_077616621.1 | -
GRTT: Geranyltranstransferase | Geranyl diphosphate + Isopentenyl diphosphate => Farnesyl diphosphate + Diphosphate | cytosol | 2.5.1.10 | WP_077616621.1 | -
HEMEOS: Heme O synthase | Farnesyl diphosphate + H2O + Protoheme => Heme O + Diphosphate | cytosol | 2.5.1.- | WP_077615172.1 | -
OCTDPS: Octaprenyl pyrophosphate synthase | Farnesyl diphosphate + 5 Isopentenyl diphosphate => All-trans-Octaprenyl diphosphate + 5 Diphosphate | cytosol | 2.5.1.90 | - | -
DHNAOT: 1,4-dihydroxy-2-naphthoate octaprenyltransferase | 1,4-Dihydroxy-2-naphthoate + All-trans-Octaprenyl diphosphate => 2-Demethylmenaquinone 8 + CO2 + H+ + Diphosphate | cytosol | - | - | -
IPDPS: 1-hydroxy-2-methyl-2-(E)-butenyl 4-diphosphate reductase (ipdp) | H+ + 1-hydroxy-2-methyl-2-(E)-butenyl 4-diphosphate + Nicotinamide adenine dinucleotide - reduced => H2O + Isopentenyl diphosphate + Nicotinamide adenine dinucleotide | cytosol | 1.17.1.2 | WP_077616411.1 or WP_077616457.1 | -
AMMQLT8: S-adenosylmethione:2-demthylmenaquinole methyltransferase (menaquinone 8) | 2-Demethylmenaquinol 8 + S-Adenosyl-L-methionine => S-Adenosyl-L-homocysteine + H+ + Menaquinol 8 | cytosol | 2.1.1.163 | WP_077616804.1 | -
ASP1DC: Aspartate 1-decarboxylase | L-Aspartate + H+ => Beta-Alanine + CO2 | cytosol | 4.1.1.15 | WP_077616330.1 | -
PANTS: Pantothenate synthase | Beta-Alanine + ATP + (R)-Pantoate => AMP + H+ + (R)-Pantothenate + Diphosphate | cytosol | 6.3.2.1 | WP_077616331.1 | -
PNTK: Pantothenate kinase | ATP + (R)-Pantothenate => D-4'-Phosphopantothenate + ADP + H+ | cytosol | 2.7.1.33 | WP_077614593.1 or WP_077615700.1 | -
PPNCL2: Phosphopantothenate-cysteine ligase | D-4'-Phosphopantothenate + CTP + L-Cysteine => N-((R)-4-Phosphopantothenoyl)-L-cysteine + CMP + H+ + Diphosphate | cytosol | 6.3.2.5 | WP_077615036.1 | -
PPCDC: Phosphopantothenoylcysteine decarboxylase | N-((R)-4-Phosphopantothenoyl)-L-cysteine + H+ => CO2 + Pantetheine 4'-phosphate | cytosol | 4.1.1.36 | WP_077615036.1 | -
PTPATi: Pantetheine-phosphate adenylyltransferase | ATP + H+ + Pantetheine 4'-phosphate => Dephospho-CoA + Diphosphate | cytosol | 2.7.7.3 | WP_077614466.1 | -
DPCOAK: Dephospho-CoA kinase | ATP + Dephospho-CoA => ADP + Coenzyme A + H+ | cytosol | 2.7.1.24 | WP_077615512.1 | -
BTS3r: Biotin synthase | Dethiobiotin + 2 Sulfur <=> Biotin + Hydrogen sulfide | cytosol | 2.8.1.6 | - | -
DHFS: Dihydrofolate synthase | ATP + Dihydropteroate + L-Glutamate => ADP + 7,8-Dihydrofolate + H+ + Phosphate | cytosol | 6.3.2.17 | WP_077616537.1 or WP_077616556.1 | -
DHFR: Dihydrofolate reductase | 7,8-Dihydrofolate + H+ + Nicotinamide adenine dinucleotide phosphate - reduced <=> Nicotinamide adenine dinucleotide phosphate + 5,6,7,8-Tetrahydrofolate | cytosol | 1.5.1.3 | WP_077616369.1 | -
FADRx: FAD reductase | Flavin adenine dinucleotide oxidized + H+ + Nicotinamide adenine dinucleotide - reduced => Flavin adenine dinucleotide reduced + Nicotinamide adenine dinucleotide | cytosol | 1.5.1.45 | WP_077615866.1 | -
GTPCI: GTP cyclohydrolase I | GTP + H2O => 2-Amino-4-hydroxy-6-(erythro-1,2,3-trihydroxypropyl)dihydropteridine triphosphate + Formate + H+ | cytosol | 3.5.4.16 | WP_077616371.1 or WP_077616596.1 | -
DNTPPA: Dihydroneopterin triphosphate pyrophosphatase | 2-Amino-4-hydroxy-6-(erythro-1,2,3-trihydroxypropyl)dihydropteridine triphosphate + H2O => Dihydroneopterin monophosphate + H+ + Diphosphate | cytosol | 3.6.1.67 | WP_077614385.1 or WP_077614919.1 or WP_077615590.1 or WP_077616095.1 or WP_077616476.1 | -
DNMPPA: Dihydroneopterin monophosphate dephosphorylase | Dihydroneopterin monophosphate + H2O => Dihydroneopterin + Phosphate | cytosol | 3.6.1.- | WP_077616095.1 or WP_077616476.1 | -
GTPDPK: GTP diphosphokinase | ATP + GTP => AMP + Guanosine 3'-diphosphate 5'-triphosphate + H+ | cytosol | 2.7.6.5 | WP_077614619.1 or WP_077614866.1 | -
GDPTPDP: Guanosine 3'-diphosphate 5'-triphosphate 3'-diphosphatase | Guanosine 3'-diphosphate 5'-triphosphate + H2O => GTP + Diphosphate | cytosol | 3.1.7.2 | - | -
HETZK: Hydroxyethylthiazole kinase | 4-Methyl-5-(2-hydroxyethyl)-thiazole + ATP => 4-Methyl-5-(2-phosphoethyl)-thiazole + ADP + H+ | cytosol | 2.7.1.50 | WP_077616734.1 | -
TMPPP: Thiamine-phosphate diphosphorylase | 2-Methyl-4-amino-5-hydroxymethylpyrimidine diphosphate + 4-Methyl-5-(2-phosphoethyl)-thiazole + H+ => Diphosphate + Thiamin monophosphate | cytosol | 2.5.1.3 | WP_077616732.1 or WP_077616735.1 | -
TMPK: Thiamine-phosphate kinase | ATP + Thiamin monophosphate => ADP + Thiamine diphosphate | cytosol | 2.7.4.16 | - | -
TDP: Thiamin pyrophosphatase | H2O + Thiamine diphosphate => H+ + Phosphate + Thiamin monophosphate | cytosol | 3.6.1.15 | WP_077614385.1 | -
THMDP: Acidphosphatase | 2 H2O + Thiamine diphosphate => H+ + 2 Phosphate + Thiamin | cytosol | 3.1.3.2 | - | -
HMPK1: Hydroxymethylpyrimidine kinase (ATP) | 4-Amino-5-hydroxymethyl-2-methylpyrimidine + ATP => 4-Amino-2-methyl-5-phosphomethylpyrimidine + ADP + H+ | cytosol | 2.7.1.49 | WP_077614234.1 or WP_077616732.1 | -
PMPK: Phosphomethylpyrimidine kinase | 4-Amino-2-methyl-5-phosphomethylpyrimidine + ATP => 2-Methyl-4-amino-5-hydroxymethylpyrimidine diphosphate + ADP | cytosol | 2.7.4.7 | WP_077614234.1 or WP_077616732.1 | -
2MAHMP: 2-Methyl-4-amino-5-hydroxymethylpyrimidine diphosphatase | 2-Methyl-4-amino-5-hydroxymethylpyrimidine diphosphate + H2O => 4-Amino-2-methyl-5-phosphomethylpyrimidine + H+ + Phosphate | cytosol | - | WP_077614385.1 | -
ICHORS: Isochorismate synthase | Chorismate <=> Isochorismate | cytosol | 5.4.4.2 | WP_077615760.1 | -
MOHMT: 3-methyl-2-oxobutanoate hydroxymethyltransferase | 3-Methyl-2-oxobutanoate + H2O + 5,10-Methylenetetrahydrofolate => 2-Dehydropantoate + 5,6,7,8-Tetrahydrofolate | cytosol | 2.1.2.11 | WP_077616332.1 | -
DPR: 2-dehydropantoate 2-reductase | 2-Dehydropantoate + H+ + Nicotinamide adenine dinucleotide phosphate - reduced => Nicotinamide adenine dinucleotide phosphate + (R)-Pantoate | cytosol | 1.1.1.169 | WP_077614479.1 or WP_077616291.1 | -
NADDP: NAD diphosphatase | H2O + Nicotinamide adenine dinucleotide => AMP + 2 H+ + NMN | cytosol | 3.6.1.9 | WP_077614163.1 or WP_077614283.1 | -
NMNAT: Nicotinamide-nucleotide adenylyltransferase | ATP + H+ + NMN => Nicotinamide adenine dinucleotide + Diphosphate | cytosol | 2.7.7.18 | WP_077614673.1 | -
NADK: NAD kinase | ATP + Nicotinamide adenine dinucleotide => ADP + H+ + Nicotinamide adenine dinucleotide phosphate | cytosol | 2.7.1.23 | WP_077614787.1 | -
NADS1: NAD synthase (nh3) | ATP + Deamino-NAD+ + Ammonium => AMP + H+ + Nicotinamide adenine dinucleotide + Diphosphate | cytosol | 6.3.1.5 | WP_077614629.1 or WP_077615306.1 | -
NNAM: Nicotinamidase | H2O + Nicotinamide => Nicotinate + Ammonium | cytosol | 3.5.1.19 | WP_077615193.1 or WP_077616173.1 | -
OCTNLL: Octanoate non-lipoylated apo domain ligase | ATP + H+ + Octanoate (n-C8:0) => AMP + Octanoate (protein bound) + Diphosphate | cytosol | - | WP_077616609.1 | -
LIPOS: Lipoate synthase | [4Fe-4S] iron-sulfur cluster + 2 S-Adenosyl-L-methionine + H+ + Nicotinamide adenine dinucleotide + Octanoate (protein bound) => [2Fe-2S] iron-sulfur cluster + 2 5'-Deoxyadenosine + 2 Fe2+ + Lipoate (protein bound) + 2 L-Methionine + Nicotinamide adenine dinucleotide - reduced | cytosol | - | - | -
BTS5: Biotin synthase | [2Fe-2S] iron-sulfur cluster + S-Adenosyl-L-methionine + Dethiobiotin => [2Fe-1S] desulfurated iron-sulfur cluster + Biotin + 5'-Deoxyadenosine + H+ + L-Methionine | cytosol | - | - | -
I2FE2SR: ISC [2Fe-2S] regeneration | [2Fe-1S] desulfurated iron-sulfur cluster + IscS with bound sulfur + IscU scaffold protein => 4 H+ + IscS sulfur acceptor protein + IscU with bound [2Fe-2S] cluster | cytosol | - | WP_077614683.1 and WP_077615252.1 | -
ICYSDS: ISC Cysteine desulfuration | L-Cysteine + IscS sulfur acceptor protein => L-Alanine + IscS with bound sulfur | cytosol | - | WP_077614683.1 | -
ALATA_L2: Alanine transaminase | L-Alanine + Pyridoxal 5'-phosphate => Pyridoxamine 5'-phosphate + Pyruvate | cytosol | - | - | -
PYAM5PO: Pyridoxamine 5'-phosphate oxidase | H2O + O2 + Pyridoxamine 5'-phosphate => Hydrogen peroxide + Ammonium + Pyridoxal 5'-phosphate | cytosol | 1.4.3.5 | WP_077615572.1 | -
I2FE2SS2: ISC [2Fe-2S] Synthesis II | Flavin adenine dinucleotide reduced + 2 Fe2+ + 2 IscS with bound sulfur + IscU with bound [2Fe-2S] cluster => Flavin adenine dinucleotide oxidized + 6 H+ + 2 IscS sulfur acceptor protein + IscU with two bound [2Fe-2S] clusters | cytosol | - | WP_077614683.1 and WP_077615252.1 | -
I4FE4SR: ISC [4Fe-4S] Reduction | Flavin adenine dinucleotide reduced + 2 H+ + IscU with two bound [2Fe-2S] clusters => Flavin adenine dinucleotide oxidized + IscU with bound [4Fe-4S] cluster | cytosol | - | WP_077615252.1 or (WP_077614683.1 and WP_077615252.1) | -
I4FE4ST: ISC [4Fe-4S] Transfer | 4 H+ + IscU with bound [4Fe-4S] cluster => [4Fe-4S] iron-sulfur cluster + IscU scaffold protein | cytosol | - | (WP_077614683.1 and WP_077615252.1) or (WP_077615235.1 and WP_077615252.1) | -
I2FE2ST: ISC [2Fe-2S] Transfer | 4 H+ + IscU with bound [2Fe-2S] cluster => [2Fe-2S] iron-sulfur cluster + IscU scaffold protein | cytosol | - | (WP_077614683.1 and WP_077615252.1) or (WP_077615235.1 and WP_077615252.1) | -
5DOAN: 5'-deoxyadenosine nuclosidase | 5'-Deoxyadenosine + H2O => 5'-deoxyribose + Adenine | cytosol | - | - | -
FCLT: Ferrochelatase | Fe2+ + Protoporphyrin => 2 H+ + Protoheme | cytosol | 4.99.1.1 | - | -
PYDXNK: Pyridoxine kinase | ATP + Pyridoxine => ADP + H+ + Pyridoxine 5'-phosphate | cytosol | 2.7.1.35 | - | -
PDX5POi: Pyridoxine 5'-phosphate oxidase | O2 + Pyridoxine 5'-phosphate => Hydrogen peroxide + Pyridoxal 5'-phosphate | cytosol | 1.4.3.5 | WP_077615572.1 | -
RBFK: Riboflavin kinase | ATP + Riboflavin => ADP + FMN + H+ | cytosol | 2.7.1.26 | WP_077615118.1 | -
FMNAT: FMN adenylyltransferase | ATP + FMN + H+ => Flavin adenine dinucleotide oxidized + Diphosphate | cytosol | 2.7.7.2 | WP_077615118.1 | -
FMNRx: FMN reductase | FMN + H+ + Nicotinamide adenine dinucleotide - reduced => Reduced FMN + Nicotinamide adenine dinucleotide | cytosol | 1.5.1.42 | WP_077616666.1 | -
SUCBZS: O-succinylbenzoate-CoA synthase | 2-Succinyl-6-hydroxy-2,4-cyclohexadiene-1-carboxylate => H2O + O-Succinylbenzoate | cytosol | 4.2.1.113 | WP_077616134.1 | -
SUCBZL: O-succinylbenzoate-CoA ligase | ATP + Coenzyme A + O-Succinylbenzoate => AMP + Diphosphate + O-Succinylbenzoyl-CoA | cytosol | 6.2.1.26 | WP_077615778.1 | -
NPHS: Naphthoate synthase | O-Succinylbenzoyl-CoA => Coenzyme A + 1,4-Dihydroxy-2-naphthoate | cytosol | 4.1.3.36 | WP_077615777.1 | -
CPPPGO: Coproporphyrinogen oxidase (O2 required) | Coproporphyrinogen III + 2 H+ + O2 => 2 CO2 + 2 H2O + Protoporphyrinogen IX | cytosol | 1.3.3.3 | WP_077614538.1 or WP_077615829.1 | -
PPPGO: Protoporphyrinogen oxidase (aerobic) | 1.5 O2 + Protoporphyrinogen IX => 3 H2O + Protoporphyrin | cytosol | 1.3.3.4 | WP_077614195.1 or WP_077615695.1 | -
G1SAT: Glutamate-1-semialdehyde aminotransferase | L-Glutamate 1-semialdehyde <=> 5-Amino-4-oxopentanoate | cytosol | 5.4.3.8 | WP_077615400.1 or WP_077616560.1 | -
PPBNGS: Porphobilinogen synthase | 2 5-Amino-4-oxopentanoate => H+ + 2 H2O + Porphobilinogen | cytosol | 4.2.1.24 | WP_077616561.1 | -
HMBS: Hydroxymethylbilane synthase | H2O + 4 Porphobilinogen => Hydroxymethylbilane + 4 Ammonium | cytosol | 4.3.1.8 | WP_077616563.1 | -
UPP3S: Uroporphyrinogen-III synthase | Hydroxymethylbilane => H2O + Uroporphyrinogen III | cytosol | 4.2.1.75 | WP_077616562.1 | -
UPPDC1: Uroporphyrinogen decarboxylase (uroporphyrinogen III) | 4 H+ + Uroporphyrinogen III => 4 CO2 + Coproporphyrinogen III | cytosol | 4.1.1.37 | WP_077615693.1 | -
GLUTRR: Glutamyl-tRNA reductase | L-Glutamyl-tRNA(Glu) + H+ + Nicotinamide adenine dinucleotide phosphate - reduced => L-Glutamate 1-semialdehyde + Nicotinamide adenine dinucleotide phosphate + TRNA (Glu) | cytosol | 1.2.1.70 | WP_077616565.1 | -
GLUTRS: Glutamyl-tRNA synthetase | ATP + L-Glutamate + TRNA (Glu) => AMP + L-Glutamyl-tRNA(Glu) + Diphosphate | cytosol | 6.1.1.24 | WP_077615905.1 | -

Genes: WP_077614385.1, WP_077615573.1, WP_077614636.1, WP_077616804.1, WP_077616330.1, WP_077614591.1, WP_077614538.1, WP_077615829.1, WP_077616369.1, WP_077616537.1, WP_077616556.1, WP_077616621.1, WP_077616411.1, WP_077616457.1, WP_077616095.1, WP_077616476.1, WP_077614919.1, WP_077615590.1, WP_077615512.1, WP_077614479.1, WP_077616291.1, WP_077615136.1, WP_077615866.1, WP_077615118.1, WP_077616666.1, WP_077615400.1, WP_077616560.1, WP_077616565.1, WP_077615905.1, WP_077616371.1, WP_077616596.1, WP_077614619.1, WP_077614866.1, WP_077615172.1, WP_077616734.1, WP_077616563.1, WP_077614234.1, WP_077616732.1, WP_077614683.1, WP_077615252.1, WP_077615235.1, WP_077615760.1, WP_077616404.1, WP_077615906.1, WP_077614035.1, WP_077615907.1, WP_077616332.1, WP_077614163.1, WP_077614283.1, WP_077614787.1, WP_077614629.1, WP_077615306.1, WP_077614673.1, WP_077615193.1, WP_077616173.1, WP_077615777.1, WP_077616609.1, WP_077616331.1, WP_077615572.1, WP_077614593.1, WP_077615700.1, WP_077616561.1, WP_077615036.1, WP_077614195.1, WP_077615695.1, WP_077614466.1, WP_077615778.1, WP_077616134.1, WP_077616735.1, WP_077616562.1, WP_077615693.1